# TMEM9B
Organism: Homo sapiens
Evidence: text mining, prediction, high-throughput screens or automatic expansion of pathway diagrams; not curated as such by hand
Identifier: Q9NQ34
Protein name: Transmembrane protein 9B

Text-mined or predicted regulation:
Transcription factors without a cited paper, each regulates transcription of TMEM9B: CTCF, E2F4, ETS1, STAT1, TFAP2C [PAZAR, DoRothEA confidence D]; EGR1 [JASPAR, PAZAR, DoRothEA confidence C]